One subsystem of EMBL GEMs Mycobacterium hiberniae ATCC 49874, a genome-scale metabolic model of Mycobacterium hiberniae ATCC 49874: 82 reactions and 21 genes.
The model file names no subsystems; reactions are grouped by the subsystem or pathway that their identifiers have in BiGG, VMH, KEGG or MetaCyc, so a group may be only a fragment of its pathway.

reaction | equation | compartment | EC | gene rule | PMID
Diacylglycerol kinase (n-C16:0) | 1,2-Diacyl-sn-glycerol (dihexadecanoyl, n-C16:0) + ATP → ADP + H+ + 1,2-dihexadecanoyl-sn-glycerol 3-phosphate | cytosol | 2.7.1.107 | WP_085136539.1 | -
CDP-diacylglycerol synthetase (n-C16:0) | CTP + H+ + 1,2-dihexadecanoyl-sn-glycerol 3-phosphate → CDP-1,2-dihexadecanoylglycerol + Diphosphate | cytosol | 2.7.7.41 | WP_085137204.1 or WP_085137795.1 | -
CDPPT160 | CDP-1,2-dihexadecanoylglycerol + Myo-Inositol → CMP + H+ + Phosphatidyl 1D myo inositol | cytosol | - | WP_085134406.1 | -
Phosphatidylglycerol synthase (n-C16:0) | CDP-1,2-dihexadecanoylglycerol + Glycerol 3-phosphate → CMP + H+ + Phosphatidylglycerophosphate (dihexadecanoyl, n-C16:0) | cytosol | 2.7.8.5 | WP_085134479.1 or WP_085136837.1 | -
Phosphatidylglycerol phosphate phosphatase (n-C16:0) | H2O + Phosphatidylglycerophosphate (dihexadecanoyl, n-C16:0) → Phosphatidylglycerol (dihexadecanoyl, n-C16:0) + Phosphate | cytosol | 3.1.3.27 | - | -
Phosphatidylserine syntase (n-C16:0) | CDP-1,2-dihexadecanoylglycerol + L-Serine → CMP + H+ + Phosphatidylserine (dihexadecanoyl, n-C16:0) | cytosol | 2.7.8.8 | WP_085136469.1 | -
Phosphatidylserine decarboxylase (n-C16:0) | H+ + Phosphatidylserine (dihexadecanoyl, n-C16:0) → CO2 + Phosphatidylethanolamine (dihexadecanoyl, n-C16:0) | cytosol | 4.1.1.65 | WP_085136470.1 | -
Diacylglycerol kinase (n-C18:0) | 1,2-Diacyl-sn-glycerol (dioctadecanoyl, n-C18:0) + ATP → ADP + H+ + 1,2-dioctadecanoyl-sn-glycerol 3-phosphate | cytosol | - | - | -
CDP-diacylglycerol synthetase (n-C18:0) | CTP + H+ + 1,2-dioctadecanoyl-sn-glycerol 3-phosphate → CDP-1,2-dioctadecanoylglycerol + Diphosphate | cytosol | 2.7.7.41 | WP_085137204.1 | -
Phosphatidylserine syntase (n-C18:0) | CDP-1,2-dioctadecanoylglycerol + L-Serine → CMP + H+ + Phosphatidylserine (dioctadecanoyl, n-C18:0) | cytosol | 2.7.8.8 | WP_085136469.1 | -
Phosphatidylserine decarboxylase (n-C18:0) | H+ + Phosphatidylserine (dioctadecanoyl, n-C18:0) → CO2 + Phosphatidylethanolamine (dioctadecanoyl, n-C18:0) | cytosol | 4.1.1.65 | WP_085136470.1 | -
Lysophospholipase L2 (2-acylglycerophosphotidate, n-C12:0) | 2-dodecanoyl-sn-glycerol 3-phosphate + H2O → Dodecanoate (n-C12:0) + Glycerol 3-phosphate + 2 H+ | cytosol | 3.1.1.5 | - | -
2-acyl-glycerophospho-ethanolamine acyltransferase (n-C12:0) | 2-Acyl-sn-glycero-3-phosphoethanolamine (n-C12:0) + ATP + Dodecanoate (n-C12:0) → AMP + Phosphatidylethanolamine (didodecanoyl, n-C12:0) + Diphosphate | cytosol | - | WP_085133876.1 or WP_085136542.1 | -
2-acyl-glycerophospho-glycerol acyltransferase (n-C12:0) | 2-Acyl-sn-glycero-3-phosphoglycerol (n-C12:0) + ATP + Dodecanoate (n-C12:0) → AMP + Phosphatidylglycerol (didodecanoyl, n-C12:0) + Diphosphate | cytosol | - | WP_085133876.1 or WP_085136542.1 | -
Glycerol-3-phosphate acyltransferase (C12:0) | Dodecanoyl-ACP (n-C12:0ACP) + Glycerol 3-phosphate → 1-dodecanoyl-sn-glycerol 3-phosphate + Acyl carrier protein | cytosol | 2.3.1.15 | - | -
1-tetradecanoyl-sn-glycerol 3-phosphate O-acyltransferase (n-C12:0) | 1-dodecanoyl-sn-glycerol 3-phosphate + Dodecanoyl-ACP (n-C12:0ACP) → Acyl carrier protein + 1,2-didodecanoyl-sn-glycerol 3-phosphate | cytosol | 2.3.1.51 | WP_085137571.1 | -
CDP-diacylglycerol synthetase (n-C12:0) | CTP + H+ + 1,2-didodecanoyl-sn-glycerol 3-phosphate → CDP-1,2-didodecanoylglycerol + Diphosphate | cytosol | 2.7.7.41 | WP_085137204.1 | -
CDP-Diacylglycerol pyrophostatase (n-C12:0) | CDP-1,2-didodecanoylglycerol + H2O → CMP + 2 H+ + 1,2-didodecanoyl-sn-glycerol 3-phosphate | cytosol | 3.6.1.26 | - | -
Glycerol-3-phosphate acyltransferase (C14:0) | Glycerol 3-phosphate + Myristoyl-ACP (n-C14:0ACP) → 1-tetradecanoyl-sn-glycerol 3-phosphate + Acyl carrier protein | cytosol | 2.3.1.15 | - | -
1-tetradecanoyl-sn-glycerol 3-phosphate O-acyltransferase (n-C14:0) | 1-tetradecanoyl-sn-glycerol 3-phosphate + Myristoyl-ACP (n-C14:0ACP) → Acyl carrier protein + 1,2-ditetradecanoyl-sn-glycerol 3-phosphate | cytosol | 2.3.1.51 | WP_085137571.1 | -
CDP-diacylglycerol synthetase (n-C14:0) | CTP + H+ + 1,2-ditetradecanoyl-sn-glycerol 3-phosphate → CDP-1,2-ditetradecanoylglycerol + Diphosphate | cytosol | 2.7.7.41 | WP_085137204.1 | -
CDP-Diacylglycerol pyrophostatase (n-C14:0) | CDP-1,2-ditetradecanoylglycerol + H2O → CMP + 2 H+ + 1,2-ditetradecanoyl-sn-glycerol 3-phosphate | cytosol | 3.6.1.26 | - | -
Glycerol-3-phosphate acyltransferase (C14:1) | Glycerol 3-phosphate + Cis-tetradec-7-enoyl-[acyl-carrier protein] (n-C14:1) → 1-tetradec-7-enoyl-sn-glycerol 3-phosphate + Acyl carrier protein | cytosol | 2.3.1.15 | - | -
1-tetradec-7-enoyl-sn-glycerol 3-phosphate O-acyltransferase (n-C14:1) | 1-tetradec-7-enoyl-sn-glycerol 3-phosphate + Cis-tetradec-7-enoyl-[acyl-carrier protein] (n-C14:1) → Acyl carrier protein + 1,2-ditetradec-7-enoyl-sn-glycerol 3-phosphate | cytosol | 2.3.1.51 | WP_085137571.1 | -
Glycerol-3-phosphate acyltransferase (C16:0) | Glycerol 3-phosphate + Palmitoyl-ACP (n-C16:0ACP) → 1-hexadecanoyl-sn-glycerol 3-phosphate + Acyl carrier protein | cytosol | 2.3.1.15 | WP_085134709.1 | -
1-hexadecanoyl-sn-glycerol 3-phosphate O-acyltransferase (n-C16:0) | 1-hexadecanoyl-sn-glycerol 3-phosphate + Palmitoyl-ACP (n-C16:0ACP) → Acyl carrier protein + 1,2-dihexadecanoyl-sn-glycerol 3-phosphate | cytosol | 2.3.1.51 | WP_085133871.1 or WP_085134708.1 or WP_085136542.1 or WP_085137571.1 | -
Glycerol-3-phosphate acyltransferase (C16:1) | Glycerol 3-phosphate + Cis-hexadec-9-enoyl-[acyl-carrier protein] (n-C16:1) → 1-hexadec-9-enoyl-sn-glycerol 3-phosphate + Acyl carrier protein | cytosol | 2.3.1.15 | - | -
1-hexadec-7-enoyl-sn-glycerol 3-phosphate O-acyltransferase (n-C16:1) | 1-hexadec-9-enoyl-sn-glycerol 3-phosphate + Cis-hexadec-9-enoyl-[acyl-carrier protein] (n-C16:1) → Acyl carrier protein + 1,2-dihexadec-9-enoyl-sn-glycerol 3-phosphate | cytosol | 2.3.1.51 | WP_085136542.1 or WP_085137571.1 | -
CDP-diacylglycerol synthetase (n-C16:1) | CTP + H+ + 1,2-dihexadec-9-enoyl-sn-glycerol 3-phosphate → CDP-1,2-dihexadec-9-enoylglycerol + Diphosphate | cytosol | 2.7.7.41 | WP_085137204.1 | -
CDP-Diacylglycerol pyrophostatase (n-C16:1) | CDP-1,2-dihexadec-9-enoylglycerol + H2O → CMP + 2 H+ + 1,2-dihexadec-9-enoyl-sn-glycerol 3-phosphate | cytosol | 3.6.1.26 | - | -
Glycerol-3-phosphate acyltransferase (C18:0) | Glycerol 3-phosphate + Octadecanoyl-ACP (n-C18:0ACP) → 1-octadecanoyl-sn-glycerol 3-phosphate + Acyl carrier protein | cytosol | 2.3.1.15 | - | -
1-octadecanoyl-sn-glycerol 3-phosphate O-acyltransferase (n-C18:0) | 1-octadecanoyl-sn-glycerol 3-phosphate + Octadecanoyl-ACP (n-C18:0ACP) → Acyl carrier protein + 1,2-dioctadecanoyl-sn-glycerol 3-phosphate | cytosol | 2.3.1.51 | WP_085136542.1 or WP_085137571.1 | -
Glycerol-3-phosphate acyltransferase (C18:1) | Glycerol 3-phosphate + Cis-octadec-11-enoyl-[acyl-carrier protein] (n-C18:1) → 1-octadec-11-enoyl-sn-glycerol 3-phosphate + Acyl carrier protein | cytosol | 2.3.1.15 | - | -
1-octadec-7-enoyl-sn-glycerol 3-phosphate O-acyltransferase (n-C18:1) | 1-octadec-11-enoyl-sn-glycerol 3-phosphate + Cis-octadec-11-enoyl-[acyl-carrier protein] (n-C18:1) → Acyl carrier protein + 1,2-dioctadec-11-enoyl-sn-glycerol 3-phosphate | cytosol | 2.3.1.51 | WP_085136542.1 or WP_085137571.1 | -
CDP-diacylglycerol synthetase (n-C18:1) | CTP + H+ + 1,2-dioctadec-11-enoyl-sn-glycerol 3-phosphate → CDP-1,2-dioctadec-11-enoylglycerol + Diphosphate | cytosol | 2.7.7.41 | WP_085137204.1 | -
CDP-Diacylglycerol pyrophostatase (n-C18:1) | CDP-1,2-dioctadec-11-enoylglycerol + H2O → CMP + 2 H+ + 1,2-dioctadec-11-enoyl-sn-glycerol 3-phosphate | cytosol | 3.6.1.26 | - | -
Glycerol-3-phosphate dehydrogenase (NAD) | Glycerol 3-phosphate + NAD+ ⇌ Dihydroxyacetone phosphate + H+ + NADH | cytosol | 1.1.1.94 | WP_085135102.1 or WP_085135919.1 or WP_085136637.1 or WP_085137685.1 | -
Lysophospholipase L2 (2-acylglycerophosphotidate, n-C14:0) | 2-tetradecanoyl-sn-glycerol 3-phosphate + H2O → Glycerol 3-phosphate + 2 H+ + Tetradecanoate (n-C14:0) | cytosol | 3.1.1.5 | - | -
2-acyl-glycerophospho-ethanolamine acyltransferase (n-C14:0) | 2-Acyl-sn-glycero-3-phosphoethanolamine (n-C14:0) + ATP + Tetradecanoate (n-C14:0) → AMP + Phosphatidylethanolamine (ditetradecanoyl, n-C14:0) + Diphosphate | cytosol | - | WP_085133876.1 or WP_085136542.1 | -
2-acyl-glycerophospho-glycerol acyltransferase (n-C14:0) | 2-Acyl-sn-glycero-3-phosphoglycerol (n-C14:0) + ATP + Tetradecanoate (n-C14:0) → AMP + Phosphatidylglycerol (ditetradecanoyl, n-C14:0) + Diphosphate | cytosol | - | WP_085133876.1 or WP_085136542.1 | -
Lysophospholipase L2 (2-acylglycerophosphotidate, n-C14:1) | 2-tetradec-7-enoyl-sn-glycerol 3-phosphate + H2O → Glycerol 3-phosphate + 2 H+ + Tetradecenoate (n-C14:1) | cytosol | 3.1.1.5 | - | -
2-acyl-glycerophospho-ethanolamine acyltransferase (n-C14:1) | 2-Acyl-sn-glycero-3-phosphoethanolamine (n-C14:1) + ATP + Tetradecenoate (n-C14:1) → AMP + Phosphatidylethanolamine (ditetradec-7-enoyl, n-C14:1) + Diphosphate | cytosol | - | WP_085133876.1 or WP_085136542.1 | -
2-acyl-glycerophospho-glycerol acyltransferase (n-C14:1) | 2-Acyl-sn-glycero-3-phosphoglycerol (n-C14:1) + ATP + Tetradecenoate (n-C14:1) → AMP + Phosphatidylglycerol (ditetradec-7-enoyl, n-C14:1) + Diphosphate | cytosol | - | WP_085133876.1 or WP_085136542.1 | -
Lysophospholipase L2 (2-acylglycerophosphotidate, n-C16:1) | 2-hexadec-9-enoyl-sn-glycerol 3-phosphate + H2O → Glycerol 3-phosphate + 2 H+ + Hexadecenoate (n-C16:1) | cytosol | - | - | -
2-acyl-glycerophospho-ethanolamine acyltransferase (n-C16:1) | 2-Acyl-sn-glycero-3-phosphoethanolamine (n-C16:1) + ATP + Hexadecenoate (n-C16:1) → AMP + Phosphatidylethanolamine (dihexadec-9enoyl, n-C16:1) + Diphosphate | cytosol | - | WP_085133876.1 or WP_085136542.1 | -
2-acyl-glycerophospho-glycerol acyltransferase (n-C16:1) | 2-Acyl-sn-glycero-3-phosphoglycerol (n-C16:1) + ATP + Hexadecenoate (n-C16:1) → AMP + Phosphatidylglycerol (dihexadec-9-enoyl, n-C16:1) + Diphosphate | cytosol | - | WP_085133876.1 or WP_085136542.1 | -
Lysophospholipase L2 (2-acylglycerophosphotidate, n-C18:1) | 2-octadec-11-enoyl-sn-glycerol 3-phosphate + H2O → Glycerol 3-phosphate + 2 H+ + Octadecenoate (n-C18:1) | cytosol | - | - | -
2-acyl-glycerophospho-ethanolamine acyltransferase (n-C18:1) | 2-Acyl-sn-glycero-3-phosphoethanolamine (n-C18:1) + ATP + Octadecenoate (n-C18:1) → AMP + Phosphatidylethanolamine (dioctadec-11-enoyl, n-C18:1) + Diphosphate | cytosol | - | WP_085133876.1 or WP_085136542.1 | -
2-acyl-glycerophospho-glycerol acyltransferase (n-C18:1) | 2-Acyl-sn-glycero-3-phosphoglycerol (n-C18:1) + ATP + Octadecenoate (n-C18:1) → AMP + Phosphatidylglycerol (dioctadec-11-enoyl, n-C18:1) + Diphosphate | cytosol | - | WP_085133876.1 or WP_085136542.1 | -
Lysophospholipase L2 (2-acylglycerophosphoethanolamine, n-C16:0) | 2-Acyl-sn-glycero-3-phosphoethanolamine (n-C16:0) + H2O → Sn-Glycero-3-phosphoethanolamine + H+ + Hexadecanoate (n-C16:0) | cytosol | 3.1.1.5 | WP_085136090.1 | -
Glycerophosphodiester phosphodiesterase (Glycerophosphoethanolamine) | Sn-Glycero-3-phosphoethanolamine + H2O → Ethanolamine + Glycerol 3-phosphate + H+ | cytosol | 3.1.4.46 | WP_085134031.1 or WP_085135961.1 | -
2-acyl-glycerophospho-ethanolamine acyltransferase (n-C16:0) | 2-Acyl-sn-glycero-3-phosphoethanolamine (n-C16:0) + ATP + Hexadecanoate (n-C16:0) → AMP + Phosphatidylethanolamine (dihexadecanoyl, n-C16:0) + Diphosphate | cytosol | 2.3.1.40 | WP_085133876.1 or WP_085136542.1 | -
2-acyl-glycerophospho-glycerol acyltransferase (n-C16:0) | 2-Acyl-sn-glycero-3-phosphoglycerol (n-C16:0) + ATP + Hexadecanoate (n-C16:0) → AMP + Phosphatidylglycerol (dihexadecanoyl, n-C16:0) + Diphosphate | cytosol | - | WP_085133876.1 or WP_085136542.1 | -
Lysophospholipase L2 (2-acylglycerophosphoethanolamine, n-C18:0) | 2-Acyl-sn-glycero-3-phosphoethanolamine (n-C18:0) + H2O → Sn-Glycero-3-phosphoethanolamine + H+ + Octadecanoate (n-C18:0) | cytosol | 3.1.1.5 | WP_085136090.1 | -
2-acyl-glycerophospho-ethanolamine acyltransferase (n-C18:0) | 2-Acyl-sn-glycero-3-phosphoethanolamine (n-C18:0) + ATP + Octadecanoate (n-C18:0) → AMP + Phosphatidylethanolamine (dioctadecanoyl, n-C18:0) + Diphosphate | cytosol | 2.3.1.40 | WP_085133876.1 or WP_085136542.1 | -
2-acyl-glycerophospho-glycerol acyltransferase (n-C18:0) | 2-Acyl-sn-glycero-3-phosphoglycerol (n-C18:0) + ATP + Octadecanoate (n-C18:0) → AMP + Phosphatidylglycerol (dioctadecanoyl, n-C18:0) + Diphosphate | cytosol | - | WP_085133876.1 or WP_085136542.1 | -
Lysophospholipase L2 (2-acylglycerophosphoglycerol, n-C16:0) | 2-Acyl-sn-glycero-3-phosphoglycerol (n-C16:0) + H2O → Glycerophosphoglycerol + H+ + Hexadecanoate (n-C16:0) | cytosol | - | - | -
Glycerophosphodiester phosphodiesterase (Glycerophosphoglycerol) | Glycerophosphoglycerol + H2O → Glycerol + Glycerol 3-phosphate + H+ | cytosol | 3.1.4.46 | WP_085134031.1 | -
Phosphatidate phosphatase (periplasmic, n-C18:0) | H2O + 1,2-dioctadecanoyl-sn-glycerol 3-phosphate → 1,2-Diacyl-sn-glycerol (dioctadecanoyl, n-C18:0) + Phosphate | periplasm | - | - | -
Phospholipase A1 (phosphatidate, n-C12:0) (periplasm) | H2O + 1,2-didodecanoyl-sn-glycerol 3-phosphate → 2-dodecanoyl-sn-glycerol 3-phosphate + Dodecanoate (n-C12:0) | periplasm | 3.1.1.32 | - | -
Phospholipase A1 (phosphatidate, n-C14:0) (periplasm) | H2O + 1,2-ditetradecanoyl-sn-glycerol 3-phosphate → 2-tetradecanoyl-sn-glycerol 3-phosphate + Tetradecanoate (n-C14:0) | periplasm | 3.1.1.32 | - | -
Phospholipase A1 (phosphatidate, n-C14:1) (periplasm) | H2O + 1,2-ditetradec-7-enoyl-sn-glycerol 3-phosphate → 2-tetradec-7-enoyl-sn-glycerol 3-phosphate + Tetradecenoate (n-C14:1) | periplasm | 3.1.1.32 | - | -
Phospholipase A1 (phosphatidate, n-C16:1) (periplasm) | H2O + 1,2-dihexadec-9-enoyl-sn-glycerol 3-phosphate → 2-hexadec-9-enoyl-sn-glycerol 3-phosphate + Hexadecenoate (n-C16:1) | periplasm | - | - | -
Phospholipase A1 (phosphatidate, n-C18:1) (periplasm) | H2O + 1,2-dioctadec-11-enoyl-sn-glycerol 3-phosphate → 2-octadec-11-enoyl-sn-glycerol 3-phosphate + Octadecenoate (n-C18:1) | periplasm | - | - | -
Phospholipase A1 (phosphatidylethanolamine, n-C12:0) (periplasm) | H2O + Phosphatidylethanolamine (didodecanoyl, n-C12:0) → 2-Acyl-sn-glycero-3-phosphoethanolamine (n-C12:0) + Dodecanoate (n-C12:0) + H+ | periplasm | - | - | -
Phospholipase A1 (phosphatidylethanolamine, n-C14:0) (periplasm) | H2O + Phosphatidylethanolamine (ditetradecanoyl, n-C14:0) → 2-Acyl-sn-glycero-3-phosphoethanolamine (n-C14:0) + H+ + Tetradecanoate (n-C14:0) | periplasm | - | - | -
Phospholipase A1 (phosphatidylethanolamine, n-C14:1) (periplasm) | H2O + Phosphatidylethanolamine (ditetradec-7-enoyl, n-C14:1) → 2-Acyl-sn-glycero-3-phosphoethanolamine (n-C14:1) + H+ + Tetradecenoate (n-C14:1) | periplasm | - | - | -
Phospholipase A1 (phosphatidylethanolamine, n-C16:0) (periplasm) | H2O + Phosphatidylethanolamine (dihexadecanoyl, n-C16:0) → 2-Acyl-sn-glycero-3-phosphoethanolamine (n-C16:0) + H+ + Hexadecanoate (n-C16:0) | periplasm | 3.1.1.32 | - | -
Phospholipase A1 (phosphatidylethanolamine, n-C16:1) (periplasm) | H2O + Phosphatidylethanolamine (dihexadec-9enoyl, n-C16:1) → 2-Acyl-sn-glycero-3-phosphoethanolamine (n-C16:1) + H+ + Hexadecenoate (n-C16:1) | periplasm | - | - | -
Phospholipase A1 (phosphatidylethanolamine, n-C18:0) (periplasm) | H2O + Phosphatidylethanolamine (dioctadecanoyl, n-C18:0) → 2-Acyl-sn-glycero-3-phosphoethanolamine (n-C18:0) + H+ + Octadecanoate (n-C18:0) | periplasm | 3.1.1.32 | - | -
Phospholipase A1 (phosphatidylethanolamine, n-C18:1) (periplasm) | H2O + Phosphatidylethanolamine (dioctadec-11-enoyl, n-C18:1) → 2-Acyl-sn-glycero-3-phosphoethanolamine (n-C18:1) + H+ + Octadecenoate (n-C18:1) | periplasm | - | - | -
Phospholipase A1 (phosphatidylglycerol, n-C12:0) (periplasm) | H2O + Phosphatidylglycerol (didodecanoyl, n-C12:0) → 2-Acyl-sn-glycero-3-phosphoglycerol (n-C12:0) + Dodecanoate (n-C12:0) + H+ | periplasm | - | - | -
Phospholipase A1 (phosphatidylglycerol, n-C14:0) (periplasm) | H2O + Phosphatidylglycerol (ditetradecanoyl, n-C14:0) → 2-Acyl-sn-glycero-3-phosphoglycerol (n-C14:0) + H+ + Tetradecanoate (n-C14:0) | periplasm | - | - | -
Phospholipase A1 (phosphatidylglycerol, n-C14:1) (periplasm) | H2O + Phosphatidylglycerol (ditetradec-7-enoyl, n-C14:1) → 2-Acyl-sn-glycero-3-phosphoglycerol (n-C14:1) + H+ + Tetradecenoate (n-C14:1) | periplasm | - | - | -
Phospholipase A1 (phosphatidylglycerol, n-C16:0) (periplasm) | H2O + Phosphatidylglycerol (dihexadecanoyl, n-C16:0) → 2-Acyl-sn-glycero-3-phosphoglycerol (n-C16:0) + H+ + Hexadecanoate (n-C16:0) | periplasm | - | - | -
Phospholipase A1 (phosphatidylglycerol, n-C16:1) (periplasm) | H2O + Phosphatidylglycerol (dihexadec-9-enoyl, n-C16:1) → 2-Acyl-sn-glycero-3-phosphoglycerol (n-C16:1) + H+ + Hexadecenoate (n-C16:1) | periplasm | - | - | -
Phospholipase A1 (phosphatidylglycerol, n-C18:0) (periplasm) | H2O + Phosphatidylglycerol (dioctadecanoyl, n-C18:0) → 2-Acyl-sn-glycero-3-phosphoglycerol (n-C18:0) + H+ + Octadecanoate (n-C18:0) | periplasm | - | - | -
Phospholipase A1 (phosphatidylglycerol, n-C18:1) (periplasm) | H2O + Phosphatidylglycerol (dioctadec-11-enoyl, n-C18:1) → 2-Acyl-sn-glycero-3-phosphoglycerol (n-C18:1) + H+ + Octadecenoate (n-C18:1) | periplasm | - | - | -
CDP-Diacylglycerol pyrophostatase (C16:0, C19:0) | H2O + Cdp diacylglycerol (C16:0, C19:0) → CMP + 2 H+ + 1,2-sn-glycerol 3-phosphate | cytosol | - | - | -
CDP-diacylglycerol synthetase (C16:0, C19:0) | CTP + H+ + 1,2-sn-glycerol 3-phosphate → Diphosphate + Cdp diacylglycerol (C16:0, C19:0) | cytosol | - | WP_085137795.1 | -
CDAPPA190 | H2O + Cdp diacylglycerol (C19:0, C19:0) → CMP + 2 H+ + 1,2-sn-glycerol 3-phosphate | cytosol | - | - | -
DASYN190190 | CTP + H+ + 1,2-sn-glycerol 3-phosphate → Diphosphate + Cdp diacylglycerol (C19:0, C19:0) | cytosol | - | WP_085137795.1 | -

Subsystem: Glycerophospholipid metabolism